EMBL GEMs Lysinimicrobium flavum NBRC 109391: Reactions with no subsystem
Organism: Lysinimicrobium flavum NBRC 109391
14 reactions and 7 genes.

1. CYSS2, EC 2.5.1.47
   O-Acetyl-L-serine + Thiosulfate -> Acetate + S-Sulfo-L-cysteine  (cytosol)
   Genes: WP_062287325.1

2. NAD(P)H-flavin oxidoreductase, EC 1.5.1.39
   Reduced FMN + Nicotinamide adenine dinucleotide phosphate -> FMN + H+ + Nicotinamide adenine dinucleotide phosphate - reduced  (cytosol)
   Genes: WP_062288917.1

3. Glutathione peroxidase
   Oxidized glutathione + 2 H2O <-> 2 Reduced glutathione + Hydrogen peroxide  (extracellular space)
   Genes: WP_062292483.1

4. Acetohydroxy acid isomeroreductase, EC 1.1.1.86
   (S)-2-Acetolactate + H+ + Nicotinamide adenine dinucleotide phosphate - reduced -> (R)-2,3-Dihydroxy-3-methylbutanoate + Nicotinamide adenine dinucleotide phosphate  (cytosol)
   Genes: WP_062291117.1

5. 3-ketoacyl-CoA thiolase, EC 2.3.1.9
   3-Oxohexanoyl-CoA + Coenzyme A -> Acetyl-CoA + Butanoyl-CoA  (cytosol)
   Genes: WP_062292472.1

6. 3-ketoacyl-CoA thiolase, EC 2.3.1.9
   3-Oxooctanoyl-CoA + Coenzyme A -> Acetyl-CoA + Hexanoyl-CoA (n-C6:0CoA)  (cytosol)
   Genes: WP_062292472.1

7. 3-ketoacyl-CoA thiolase, EC 2.3.1.9
   3-Oxodecanoyl-CoA + Coenzyme A -> Acetyl-CoA + Octanoyl-CoA (n-C8:0CoA)  (cytosol)
   Genes: WP_062292472.1

8. 3-ketoacyl-CoA thiolase, EC 2.3.1.9
   3-Oxododecanoyl-CoA + Coenzyme A -> Acetyl-CoA + Decanoyl-CoA (n-C10:0CoA)  (cytosol)
   Genes: WP_062292472.1

9. 3-ketoacyl-CoA thiolase, EC 2.3.1.9
   3-Oxotetradecanoyl-CoA + Coenzyme A -> Acetyl-CoA + Dodecanoyl-CoA (n-C12:0CoA)  (cytosol)
   Genes: WP_062292472.1

10. 3-ketoacyl-CoA thiolase, EC 2.3.1.9
   3-Oxohexadecanoyl-CoA + Coenzyme A -> Acetyl-CoA + Tetradecanoyl-CoA (n-C14:0CoA)  (cytosol)
   Genes: WP_062292472.1

11. Nicotinate phosphoribosyltransferase
   Nicotinate D-ribonucleotide + Diphosphate <-> H+ + Nicotinate + 5-Phospho-alpha-D-ribose 1-diphosphate  (cytosol)

12. Phosphoglycerate mutase, EC 5.4.2.12
   3-Phospho-D-glycerate <-> D-Glycerate 2-phosphate  (cytosol)
   Genes: WP_082109939.1

13. PPGKr, EC 3.1.3.9
   D-Glucose 6-phosphate + H2O -> D-Glucose + Phosphate  (cytosol)
   Genes: WP_062289633.1

14. Biomass reaction
   0.000215957 10-Formyltetrahydrofolate + 0.497466 L-Alanine + 0.000215957 S-Adenosyl-L-methionine + 0.286451 L-Arginine + 0.233442 L-Asparagine + 0.233442 L-Aspartate + 52.4155 ATP + 0.00504062 Calcium + 0.00504062 Chloride + 0.000557809 Coenzyme A + 9.68419e-05 Co2+ + 0.129292 CTP + 0.000686609 Cu2+ + 0.0886878 L-Cysteine + 0.0253397 DATP + 0.0261638 DCTP + 0.0261638 DGTP + 0.0253397 DTTP + 0.000215957 Flavin adenine dinucleotide oxidized + 0.00650293 Fe2+ + 0.00756142 Fe3+ + 0.254849 L-Glutamine + 0.254849 L-Glutamate + 0.59329 Glycine + 0.208303 GTP + 47.0666 H2O + 0.0917461 L-Histidine + 0.281354 L-Isoleucine + 0.189029 Potassium + 0.436303 L-Leucine + 0.332324 L-Lysine + 0.148832 L-Methionine + 0.00840103 Magnesium + 0.000215957 5,10-Methylenetetrahydrofolate + 0.000669178 Mn2+ + 9.68419e-05 Menaquinol 8 + 0.00177318 Nicotinamide adenine dinucleotide + 0.000432883 Nicotinamide adenine dinucleotide phosphate + 0.179414 L-Phenylalanine + 0.214074 L-Proline + 0.000215957 Pyridoxal 5'-phosphate + 0.000215957 Riboflavin + 0.208977 L-Serine + 0.004201 Sulfate + 0.000215957 5,6,7,8-Tetrahydrofolate + 0.000215957 Thiamine diphosphate + 0.245675 L-Threonine + 0.0550478 L-Tryptophan + 0.133541 L-Tyrosine + 0.0968419 Undecaprenyl-diphospho-N-acetylmuramoyl-(N-acetylglucosamine)-L-ala-D-glu-meso-2,6-diaminopimeloyl-D-ala-D-ala + 0.139553 UTP + 0.409798 L-Valine + 0.000330231 Zinc -> 52.2462 ADP + 52.2462 H+ + 52.242 Phosphate + 0.749462 Diphosphate  (cytosol)